N(7)-methylguanine-tRNA biosynthesis in Nicotiana tabacum

Class: tRNA modification. Proteins placed by automatic annotation (unreviewed entries).

Member: tRNA (guanine(46)-N(7))-methyltransferase (EC 2.1.1.33). Genes: LOC107788378 (A0A1S3ZMQ7), LOC107814187 (A0A1S4C1X0)
  guanosine(46) in tRNA + S-adenosyl-L-methionine = N(7)-methylguanosine(46) in tRNA + S-adenosyl-L-homocysteine [RHEA:42708]
Other members. Genes: LOC107759320 (A0A1S3WYB5)
